A KEGG organism pathway
Organism: Billgrantia tianxiuensis (Prokaryotes > Bacteria > other Gammaproteobacteria > Billgrantia)
Projected from a reference pathway through KEGG orthologs, so not all of it need apply to this organism.
Only part of this genome's gene assignments is listed here.

## Genes
  EKK97_08925: ribonuclease III [K03685; EC 3.1.26.3]
  EKK97_04225: serine protein kinase RIO [K07178; EC 2.7.11.1]

This pathway is Ribosome biogenesis in eukaryotes - Billgrantia tianxiuensis.
KEGG pathway htx03008
Class: Genetic Information Processing > Translation

Ribosomes are the cellular factories responsible for making proteins. In eukaryotes, ribosome biogenesis involves the production and correct assembly of four rRNAs and about 80 ribosomal proteins. It requires hundreds of factors not present in the mature particle. In the absence of these proteins, ribosome biogenesis is stalled and cell growth is terminated even under optimal growth conditions. The primary pre-rRNA transcript is assembled into the 90S pre-ribosome, which contains both 40S and 60S assembly factors. Within this complex, the pre-rRNA is cleaved. pre-60S ribosomes are subjected to several sequential processing steps in the nucleoplasm involving numerous assembly intermediates before it is exported to the cytoplasm and matured into the 60S ribosomal subunit. The pre-40S ribosome is matured to the small ribosomal subunit in the cytoplasm by cleavage.
